Organism: Streptococcus pneumoniae Taiwan19F-14
Source: SPNE487213Cyc 17.0 (computationally predicted pathway/genome database)

Reaction steps:
1. isopentenyl diphosphate <=> dimethylallyl diphosphate (EC 5.3.3.2)
   enzyme: isopentenyl pyrophosphate isomerase, encoded by fni (SPT_0429); located in cytoplasm
2. dimethylallyl diphosphate + isopentenyl diphosphate => geranyl diphosphate + diphosphate (EC 2.5.1.1)
   enzyme: dimethylallyltranstransferase, encoded by SPT_1021; located in cytoplasm; evidence: computational, PMID 15189570
3. geranyl diphosphate + isopentenyl diphosphate => (2E,6E)-farnesyl diphosphate + diphosphate (EC 2.5.1.10)
   enzyme: geranyltranstransferase, encoded by SPT_1021; located in cytoplasm
4. (2E,6E)-farnesyl diphosphate + 8 isopentenyl diphosphate => di-trans,octa-cis-undecaprenyl diphosphate + 8 diphosphate (EC 2.5.1.31)
   enzyme: UDP pyrophosphate synthase, encoded by uppS (SPT_0308); located in cytoplasm

Genes (3): fni, SPT_1021, uppS

The pathway described above is: polyisoprenoid biosynthesis (E. coli)

Identifier: POLYISOPRENSYN-PWY
Pathway class: Polyprenyl Biosynthesis
Sub-pathways: di-trans,poly-cis-undecaprenyl phosphate biosynthesis; trans, trans-farnesyl diphosphate biosynthesis
Linked pathways: isopentenyl diphosphate -> methylerythritol phosphate pathway
Evidence: computational
